Secondary metabolism > terpenoids > carotenoid biosynthesis > apocarotenoids > class-CCD4 carotenoid cleavage dioxygenase
Carpinus fangiana, MapMan bin assignment (PLAZA 5.0)

Identifier: 9.1.6.3.2
Parent bin: Secondary metabolism > terpenoids > carotenoid biosynthesis > apocarotenoids

Genes assigned to this bin (1):
- Cfa012868
